Organism: Micromonas pusilla CCMP1545
Source: MpusillaCyc enzyme list, placed on PMN pathways by enzyme name (computationally predicted pathway/genome database)

Steps:
1. gibberellin A12 + 2-oxoglutarate + dioxygen => gibberellin A15 (open lactone form) + succinate + CO2 (EC 1.14.11)
   enzyme: (gibberellin-12), 2-oxoglutarate:oxygen oxidoreductase, encoded by GM1.5744_G
2. gibberellin A15 (open lactone form) + dioxygen + 2-oxoglutarate => gibberellin A24 + H2O + CO2 + succinate (EC 1.14.11)
   enzyme: (gibberellin-15), 2-oxoglutarate:oxygen oxidoreductase, encoded by GM1.5744_G
3. gibberellin A24 + dioxygen + 2-oxoglutarate => H+ + gibberellin A9 + 2 CO2 + succinate (EC 1.14.11)
   enzyme: (gibberellin-24), 2-oxoglutarate:oxygen oxidoreductase, encoded by MICPUC2.E_GW1.13.37.1, GM1.5744_G
4. gibberellin A9 + 2-oxoglutarate + dioxygen => gibberellin A4 + succinate + CO2 (EC 1.14.11)
   no enzyme is linked to this step in the database
5. gibberellin A24 + 2-oxoglutarate + dioxygen => H+ + gibberellin A25 + CO2 + succinate (EC 1.14.11)
   no enzyme is linked to this step in the database
   follows step 2
6. gibberellin A25 + 2-oxoglutarate + dioxygen => gibberellin A13 + succinate + CO2 (EC 1.14.11)
   no enzyme is linked to this step in the database
7. gibberellin A24 + 2-oxoglutarate + dioxygen => gibberellin A36 + succinate + CO2 (EC 1.14.11)
   no enzyme is linked to this step in the database
   follows step 2

Genes (2): GM1.5744_G, MICPUC2.E_GW1.13.37.1

Pathway name: gibberellin biosynthesis I (non C-3, non C-13 hydroxylation)

Identifier: PWY-5070
Synonyms: gibberellin biosynthesis I (late C-3 hydroxylation); gibberellin biosynthesis I (late C-13 hydroxylation)
Pathway class: Gibberellin biosynthesis
Linked pathways: gibberellin A12 -> gibberellin A12 biosynthesis
Evidence in the reference record: experimental
References: PMID 5638147, 11986764, 15075394

Summary (from the reference record of this pathway):
General Information: At the time of this review, 136 fully characterized gibberellins (starting with GA1 [PMID 5638147]) have been identified in more than a hundred vascular plant species, seven bacteria and seven fungi [PMID 11986764]. Of these gibberellins only a few have biological activity. Many of the GAs identified early in the history of the discovery of these hormones are the ones which possess the highest biological activity. These include GA1, GA3, GA4, GA5, GA6 and GA7. GA1 is the most active GA for stem elongation in Zea mays and Pisum sativum, while GA4 is the most active GA in Cucurbitaceae and in Arabidopsis thaliana. GA3 (gibberellic acid), on the other hand, has been identified in more than 40 plants and is the major GA in the fungus Gibberella fujikuroi. GA3 is used commercially to promote seed germination, stem elongation and fruit growth. In Lolium, GA5 and GA6 have been shown to enhance flowering, whilst GA1 and GA4 enhanced stem elongation [PMID 12475622]. Gibberellins are diterpenes which, in higher plants, are synthesized in the plastids from glyceraldehyde-3-phosphate and pyruvate via the isopentenyl diphosphate (IPP). They all have either 19 or 20 carbon units grouped into either four or five ring systems (see C20 skeleton and C19 skeleton, respectively). The fifth ring is a lactone ring. GAs containing a tetracyclic ent-gibberellane structure (C20 skeleton) are called C20-GAs, whereas GAs containing a pentacyclic 20-nor-ent-gibberellane structure (C19 skeleton) are called C19-GAs. C20-GAs do not usually have biological activity but can be metabolized to active C19-GAs (note that not all C19-GAs are bioactive). Gibberellins are believed to be synthesized in young tissues of the shoot and also the developing seed. It is uncertain whether young root tissues also produce gibberellins. There is also some evidence that leaves may be the source of some biosynthesis. Active gibberellins show many physiological effects, each depending on the type of gibberellin present as well as the species of plant. Some of the physiological processes stimulated by gibberellins are: i) stimulation of stem elongation by stimulating cell division and elongation, ii) stimulation of bolting/flowering in response to long days, iii) interruption of seed dormancy in plants requiring stratification or light to induce germination, iv) stimulation of enzyme production (α-amylases) in germinating cereal grains for mobilization of seed reserves, v) induction of maleness in dioecious flowers (sex expression), vi) parthenocarpic (seedless) fruit development, and vii) delay of senescence in leaves and citrus fruits. Certain commercial chemicals which are used to stunt growth do so in part because they block the synthesis of gibberellins. Some of these chemicals are phosphon D, amo-1618, cycocel, ancymidol and paclobutrazol (more inhibitors of GA biosynthesis can be found in ). During active growth, the plant will maintain giberellin homeostasis by metabolizing most gibberellins by rapid hydroxylation to inactive conjugates. Active gibberellin A3 is degraded much slower which helps to explain the symptoms observed in the disease bakanae caused by the rice pathogen Gibberella fujikuroi. This pathogen produces large amounts of GA3 which it secretes. Inactive conjugates might be stored or translocated via the phloem and xylem before their release (activation) at the proper time and in the proper tissue. This Pathways: GA12, the first true gibberellin is synthesized in plastids (see gibberellin A12 biosynthesis). It is then further oxidized in the cytosol to a wide range of gibberellins. Depending on the sequence of hydroxylation at the 3β- and 13-positions, parallel pathways branch from GA12 to the C19-GAs, the number and prevalence of these branch pathways varying from species to species. The presence of the non 3, 13-hydroxylation branch pathway (also known as late 3, 13-hydroxylation), a pathway originating from GA12 and leading to the hydroxylated C19 GA4 has been demonstrated in many species including rice, wheat and Arabidopsis thaliana [PMID 15075394, 16160850, 2236013]. Enzymes: The reactions of this pathway are catalyzed by 2-oxoglutarate-dependent dioxygenases. The first enzyme, gibberellin 20-oxidase, catalyzes the removal of C-20, thereby forming the C19-skeleton in GA4. This enzyme performs the sequential oxidation of C-20 to the alcohol and aldehyde, followed by the removal of the C atom through formation of the 4, 10-lactone ring. The alcohol intermediate (GA15) must be in its open lactone form (free alcohol) to be catalyzed by the enzyme. It is however extracted from plants in its closed δ-lactone form (gibberellin A15 (closed lactone form)) which is no longer oxidized by GA20-oxidases. Although it is not certain whether this form occurs naturally in planta or is an artifact of the extraction procedure, it is interesting to note that spinach cell-free extracts contain an enzyme able to catalyze the conversion of the δ-lactone form to its free alcohol form. Additional oxidation reactions leading to the formation of growth-active GAs such as GA4 are performed by gibberellin 3-oxidases which, depending on the species, are varyingly regiospecific.
